Organism: Vanilla planifolia
Source: MapMan bin assignment (PLAZA 5.0)

Subgroup 1 (1):
HPP92_016884

Subgroup 2 (7):
HPP92_003541, HPP92_003560, HPP92_008253, HPP92_008256, HPP92_009848, HPP92_017014, HPP92_017088

Subgroup 3 (4):
HPP92_004335, HPP92_013035, HPP92_016390, HPP92_013034

Subgroup 4 (1):
HPP92_002187

MapMan bin: Lipid metabolism > lipid degradation > triacylglycerol lipase activities > diacyl-/triacylglycerol lipase activities
Identifier: 5.7.1.2
Parent bin: Lipid metabolism > lipid degradation > triacylglycerol lipase activities
Child terms with annotated genes: Lipid metabolism > lipid degradation > triacylglycerol lipase activities > diacyl-/triacylglycerol lipase activities > lipase (Patatin/SDP) (1); Lipid metabolism > lipid degradation > triacylglycerol lipase activities > diacyl-/triacylglycerol lipase activities > lipase (LIP) (7); Lipid metabolism > lipid degradation > triacylglycerol lipase activities > diacyl-/triacylglycerol lipase activities > lipase (OBL) (4); Lipid metabolism > lipid degradation > triacylglycerol lipase activities > diacyl-/triacylglycerol lipase activities > lipase (ATGL) (1)
